Organism: Candidatus Synechococcus spongiarum. Proteins placed by automatic annotation (unreviewed entries).

Sub-pathway: (S)-dihydroorotate from bicarbonate
Step 1 of 3: carbamoyl-phosphate synthase (glutamine-hydrolyzing) (EC 6.3.5.5); carbamoyl-phosphate synthase (ammonia) (EC 6.3.4.16). Genes: carB (FLM9_1129, A0A171DH39)
  hydrogencarbonate + L-glutamine + 2 ATP + H2O = carbamoyl phosphate + L-glutamate + 2 ADP + phosphate + 2 H(+) [RHEA:18633]
  hydrogencarbonate + NH4(+) + 2 ATP = carbamoyl phosphate + 2 ADP + phosphate + 2 H(+) [RHEA:18029]

Sub-pathway: orotate from (S)-dihydroorotate (quinone route)
Step 1 of 1: dihydroorotate dehydrogenase (quinone) (EC 1.3.5.2). Genes: pyrD (FLM9_803, A0A161KFJ7)
  (S)-dihydroorotate + a quinone = orotate + a quinol [RHEA:30187]

Sub-pathway: UMP from orotate
Step 1 of 2: orotate phosphoribosyltransferase (EC 2.4.2.10). Genes: pyrE (FLM9_1502, A0A170TF63)
  orotidine 5'-phosphate + diphosphate = orotate + 5-phospho-alpha-D-ribose 1-diphosphate [RHEA:10380]
Step 2 of 2: orotidine-5'-phosphate decarboxylase (EC 4.1.1.23). Genes: pyrF (FLM9_371, A0A164Z3P2)
  orotidine 5'-phosphate + H(+) = UMP + CO2 [RHEA:11596]

Pathway: UMP biosynthesis via de novo pathway (pyrimidine metabolism) in Candidatus Synechococcus spongiarum.
